Organism: Aspergillus campestris IBT 28561. Proteins placed by automatic annotation (unreviewed entries).

Sub-pathway: allantoate from (S)-allantoin
Step 1 of 1: allantoinase (EC 3.5.2.5). Genes: P168DRAFT_290535 (A0A2I1D3L9)
  (S)-allantoin + H2O = allantoate + H(+) [RHEA:17029]

Pathway: (S)-allantoin degradation (nitrogen metabolism) in Aspergillus campestris IBT 28561.
